Organism: Mus musculus (translated from human by orthology)

Regulation collected from pathway and interaction resources:
Mapk1 (Mitogen-activated protein kinase 1) inhibits [this gene product] [PhosphoSite, SIGNOR, iPTMnet; PMID 11030732]
Signalling regulators without a cited paper, each acts on [this gene product]: Prkaca [PhosphoSite, iPTMnet, phosphoELM]
Phosphorylation at Ser121 by Prkaca [PhosphoSite, phosphoELM]
Phosphorylation at Ser642 by Mapk1 [PhosphoSite, SIGNOR; PMID 11030732]

Target: Pde4c
Identifier: Q3UEI1
Protein name: 3',5'-cyclic-AMP phosphodiesterase 4C